Organism: Streptomyces curacoi. Proteins placed by automatic annotation (unreviewed entries).

Other members. Genes: AQI70_27915 (A0A117P1L3), AQI70_08555 (A0A117PIB3), AQI70_17775 (A0A124H123)

Pathway: glycosylphosphatidylinositol-anchor biosynthesis (glycolipid biosynthesis) in Streptomyces curacoi.
